# Photosynthesis > photophosphorylation > photosystem II > photosynthetic acclimation > acclimation factor activities > light-responsive regulatory protein (SEP)

Organism: Musa acuminata
Source: MapMan bin assignment (PLAZA 5.0)

Genes assigned to this bin (5):
Ma06_g34980, Ma06_g37200, Ma07_g16090, Ma08_g18690, Ma11_g08950

Identifier: 1.1.1.5.5.3
Parent bin: Photosynthesis > photophosphorylation > photosystem II > photosynthetic acclimation > acclimation factor activities
